A KEGG organism pathway
Organism: Pirellula staleyi (Prokaryotes > Bacteria > Planctomycetota > Pirellula)
The steps and any description are KEGG's general ones. This genome's genes are matched to them by orthology.

[Reaction sequence 1]
1. Pyruvate + Thiamin diphosphate => 2-(alpha-Hydroxyethyl)thiamine diphosphate. Pyruvate + Thiamin diphosphate <=> 2-(alpha-Hydroxyethyl)thiamine diphosphate + CO2 (R00014, EC 1.2.4.1). Catalysed by pyruvate dehydrogenase E1 component: Psta_3897.
2. 2-(alpha-Hydroxyethyl)thiamine diphosphate + Enzyme N6-(lipoyl)lysine <=> [Dihydrolipoyllysine-residue acetyltransferase] S-acetyldihydrolipoyllysine + Thiamin diphosphate (R03270, EC 1.2.4.1). Catalysed by pyruvate dehydrogenase E1 component: Psta_3897.
3. [Dihydrolipoyllysine-residue acetyltransferase] S-acetyldihydrolipoyllysine => Acetyl-CoA + Enzyme N6-(dihydrolipoyl)lysine. Acetyl-CoA + Enzyme N6-(dihydrolipoyl)lysine <=> CoA + [Dihydrolipoyllysine-residue acetyltransferase] S-acetyldihydrolipoyllysine (R02569, EC 2.3.1.12). Catalysed by pyruvate dehydrogenase E2 component (dihydrolipoyllysine-residue acetyltransferase): Psta_3898.
  Alternative to steps 1-3: Pyruvate => Acetyl-CoA. Pyruvate + CoA + NAD+ <=> Acetyl-CoA + CO2 + NADH + H+ (R00209, EC 1.2.1.104). Catalysed by pyruvate dehydrogenase E1 component: Psta_3897; dihydrolipoyl dehydrogenase: Psta_3895; pyruvate dehydrogenase E2 component (dihydrolipoyllysine-residue acetyltransferase): Psta_3898.
4. Enzyme N6-(dihydrolipoyl)lysine <=> Enzyme N6-(lipoyl)lysine. Enzyme N6-(dihydrolipoyl)lysine + NAD+ <=> Enzyme N6-(lipoyl)lysine + NADH + H+ (R07618, EC 1.8.1.4). Catalysed by dihydrolipoyl dehydrogenase: Psta_3895.

[Reaction sequence 2]
1. Octanoyl-[acp] => [Lipoyl-carrier protein E2]-N6-octanoyl-L-lysine. Octanoyl-[acp] + Lipoyl-carrier protein E2 <=> [Lipoyl-carrier protein E2]-N6-octanoyl-L-lysine + Acyl-carrier protein (R12427, EC 2.3.1.181). Catalysed by lipoyl(octanoyl) transferase: Psta_0473.
2. [Lipoyl-carrier protein E2]-N6-octanoyl-L-lysine => Enzyme N6-(dihydrolipoyl)lysine. [Lipoyl-carrier protein E2]-N6-octanoyl-L-lysine + [Fe-S] cluster scaffold protein carrying a [4Fe-4S]2+ cluster + 2 S-Adenosyl-L-methionine + 2 Reduced [2Fe-2S] ferredoxin + 8 H+ <=> Enzyme N6-(dihydrolipoyl)lysine + [Fe-S] cluster scaffold protein + 2 Hydrogen sulfide + 4 Fe2+ + 2 L-Methionine + 2 5'-Deoxyadenosine + 2 Oxidized [2Fe-2S] ferredoxin (R12423, EC 2.8.1.8). Catalysed by lipoyl synthase: Psta_0472.
3. From the substrate of step 1: Octanoyl-[acp] => [Glycine cleavage system H]-N6-octanoyl-L-lysine. Octanoyl-[acp] + Glycine cleavage system H <=> [Glycine cleavage system H]-N6-octanoyl-L-lysine + Acyl-carrier protein (R12428, EC 2.3.1.181). Catalysed by lipoyl(octanoyl) transferase: Psta_0473; lipoyl(octanoyl) transferase: Psta_4669.
4. [Glycine cleavage system H]-N6-octanoyl-L-lysine => Dihydrolipoylprotein. [Glycine cleavage system H]-N6-octanoyl-L-lysine + [Fe-S] cluster scaffold protein carrying a [4Fe-4S]2+ cluster + 2 S-Adenosyl-L-methionine + 2 Reduced [2Fe-2S] ferredoxin + 8 H+ <=> Dihydrolipoylprotein + [Fe-S] cluster scaffold protein + 2 Hydrogen sulfide + 4 Fe2+ + 2 L-Methionine + 2 5'-Deoxyadenosine + 2 Oxidized [2Fe-2S] ferredoxin (R12424, EC 2.8.1.8). Catalysed by lipoyl synthase: Psta_0472.

[Reaction sequence 3]
1. Glycine + Lipoylprotein <=> [Protein]-S8-aminomethyldihydrolipoyllysine + CO2 (R03425, EC 1.4.4.2). Catalysed by glycine cleavage system P protein (glycine dehydrogenase) subunit 1: Psta_4671; glycine cleavage system P protein (glycine dehydrogenase) subunit 2: Psta_4670.
2. [Protein]-S8-aminomethyldihydrolipoyllysine + Tetrahydrofolate <=> Dihydrolipoylprotein + 5,10-Methylenetetrahydrofolate + Ammonia (R04125, EC 2.1.2.10). Catalysed by glycine cleavage system T protein (aminomethyltransferase): Psta_4673.
3. Dihydrolipoylprotein <=> Lipoylprotein. Dihydrolipoylprotein + NAD+ <=> Lipoylprotein + NADH + H+ (R03815, EC 1.8.1.4). Catalysed by dihydrolipoyl dehydrogenase: Psta_3895.
4. From the substrate of step 2: Glycine + Tetrahydrofolate => Ammonia + 5,10-Methylenetetrahydrofolate. Glycine + Tetrahydrofolate + NAD+ <=> 5,10-Methylenetetrahydrofolate + Ammonia + CO2 + NADH + H+ (R01221, EC 1.4.1.27). Catalysed by glycine cleavage system P protein (glycine dehydrogenase) subunit 1: Psta_4671; glycine cleavage system P protein (glycine dehydrogenase) subunit 2: Psta_4670; dihydrolipoyl dehydrogenase: Psta_3895; glycine cleavage system T protein (aminomethyltransferase): Psta_4673; glycine cleavage system H protein: Psta_4504, Psta_4672.

[Further reactions]
  (R)-Lipoate => Lipoyl-AMP. ATP + (R)-Lipoate <=> Diphosphate + Lipoyl-AMP (R07770, EC 6.3.1.20). Catalysed by lipoate---protein ligase: Psta_3614.
  Octanoic acid => [Lipoyl-carrier protein E2]-N6-octanoyl-L-lysine. ATP + Octanoic acid + Lipoyl-carrier protein E2 <=> [Lipoyl-carrier protein E2]-N6-octanoyl-L-lysine + AMP + Diphosphate (R12429, EC 6.3.1.20). Catalysed by lipoate---protein ligase: Psta_3614.
  (R)-Lipoate => Lipoylprotein. ATP + (R)-Lipoate + Glycine cleavage system H <=> Lipoylprotein + AMP + Diphosphate (R12433, EC 6.3.1.20). Catalysed by lipoate---protein ligase: Psta_3614.
  Dihydrolipoate => Dihydrolipoyl-AMP. ATP + Dihydrolipoate <=> Dihydrolipoyl-AMP + Diphosphate (R12434). Catalysed by lipoate---protein ligase: Psta_3614.
  (R)-Lipoate => Enzyme N6-(lipoyl)lysine. ATP + (R)-Lipoate + Lipoyl-carrier protein E2 <=> Enzyme N6-(lipoyl)lysine + AMP + Diphosphate (R12449, EC 6.3.1.20). Catalysed by lipoate---protein ligase: Psta_3614.

The pathway described above: Lipoic acid metabolism - Pirellula staleyi
KEGG pathway psl00785
Class: Metabolism > Metabolism of cofactors and vitamins

[Modules complete in this genome]
  Glycine cleavage system (M00621)
  Pyruvate oxidation, pyruvate => acetyl-CoA (M00307)
  Lipoic acid biosynthesis, plants and bacteria, octanoyl-ACP => dihydrolipoyl-E2/H (M00881)
